Proline degradation in Mesobacillus jeotgali SBJS01

Genome GCF_014856545.2 (Bacilli); 2 of 2 orthologous groups present.

- AdhE, Succinate-semialdehyde dehydrogenase (COG1012; EC 1.2.1.16): FOF60_RS01745 (WP_192473538.1, 515 aa), FOF60_RS07450 (WP_319801572.1, 515 aa), FOF60_RS09205 (WP_192473341.1, 484 aa), FOF60_RS09370 (WP_192473312.1, 505 aa), FOF60_RS10255 (WP_225650049.1, 483 aa), FOF60_RS11975 (WP_192471128.1, 867 aa), FOF60_RS12330 (WP_192473474.1, 509 aa), FOF60_RS12590 (WP_192472073.1, 456 aa), FOF60_RS15355 (WP_192470499.1, 473 aa)
  (1) succinate semialdehyde + NADP(+) + H2O = succinate + NADPH + 2 H(+). (2) succinate semialdehyde + NAD(+) + H2O = succinate + NADH + 2 H(+)
- PutA, Proline dehydrogenase (COG0506; EC 1.5.5.2): FOF60_RS10915 (WP_192473715.1, 302 aa), FOF60_RS20890 (WP_192470115.1, 305 aa)
  L-proline + a quinone = (S)-1-pyrroline-5-carboxylate + a quinol + H(+)
